Riboflavin metabolism in Roseovarius tolerans DSM 11457
Subsystem of EMBL GEMs Roseovarius tolerans DSM 11457, a genome-scale metabolic model of Roseovarius tolerans DSM 11457. It holds 3 reactions and 3 genes.
The model file names no subsystems; reactions are grouped by the subsystem or pathway that their identifiers have in BiGG, VMH, KEGG or MetaCyc, so a group may be only a fragment of its pathway.

1. ACP1 FMN (ACP1_FMN), EC 3.1.3.2
   FMN + H2O → Phosphate + Riboflavin  (cytosol)
   Genes: WP_074784857.1

2. GTP cyclohydrolase II (GTPCII)
   GTP + 3 H2O → Formate + 2 H+ + Diphosphate + 2 5 Diamino 6 hydroxy 4 5 phosphoribosylamino pyrimidine  (cytosol)
   Genes: WP_074785312.1

3. Diaminohydroxyphosphoribosylaminopyrimidine deaminase (DHPPDA)
   H+ + H2O + 2 5 Diamino 6 hydroxy 4 5 phosphoribosylamino pyrimidine → 5-Amino-6-(5'-phosphoribosylamino)uracil + Ammonium  (cytosol)
   Genes: WP_074787714.1